A KEGG organism pathway
Organism: Prochlorococcus marinus MIT 9303 (Prokaryotes > Bacteria > Cyanobacteriota > Prochlorococcus)
Projected from a reference pathway through KEGG orthologs, so not all of it need apply to this organism.

Reaction sequence 1
(1) D-Glucose 1-phosphate => UDP-glucose. UTP + D-Glucose 1-phosphate <=> Diphosphate + UDP-glucose (R00289, EC 2.7.7.9). Catalysed by UTP---glucose-1-phosphate uridylyltransferase: P9303_26731.
(2) UDP-glucose => UDP-6-sulfoquinovose. UDP-glucose + Sulfite <=> UDP-6-sulfoquinovose + H2O (R05775, EC 3.13.1.1). Catalysed by UDP-sulfoquinovose synthase: sqdB (P9303_00511).
(3) UDP-6-sulfoquinovose + 1,2-Diacyl-sn-glycerol => Sulfoquinovosyldiacylglycerol. UDP-6-sulfoquinovose + 1,2-Diacyl-sn-glycerol <=> Sulfoquinovosyldiacylglycerol + UDP (R06867). Catalysed by sulfoquinovosyltransferase: P9303_00501.

This pathway is Sulfoquinovose metabolism - Prochlorococcus marinus MIT 9303.
KEGG pathway pmf00566

Modules complete in this genome
- Sulfoquinovosyldiacylglycerol (SQDG) biosynthesis, glucose-1P => SQDG (M01048)
